Organism: Beta vulgaris
Source: MapMan bin assignment (PLAZA 5.0)

Genes assigned to this bin (1):
- EL10Ac9g21763

MapMan bin: Photosynthesis > photophosphorylation > cytochrome b6/f complex > assembly > CCS cytochrome f/c6 maturation system (system II) > assembly factor (Ccs1/CcsB)
Identifier: 1.1.2.9.2.2
Parent bin: Photosynthesis > photophosphorylation > cytochrome b6/f complex > assembly > CCS cytochrome f/c6 maturation system (system II)
